Organism: Amycolatopsis alkalitolerans. Proteins placed by automatic annotation (unreviewed entries).

Sub-pathway: S-adenosylmethioninamine from S-adenosyl-L-methionine
Step 1 of 1: adenosylmethionine decarboxylase (EC 4.1.1.50). Genes: speD (FG385_02575, A0A5C4M7R6)
  S-adenosyl-L-methionine + H(+) = S-adenosyl 3-(methylsulfanyl)propylamine + CO2 [RHEA:15981]

Pathway: S-adenosylmethioninamine biosynthesis (amine and polyamine biosynthesis) in Amycolatopsis alkalitolerans.
